One subsystem of EMBL GEMs Desulfotomaculum aeronauticum DSM 10349, a genome-scale metabolic model of Desulfotomaculum aeronauticum DSM 10349: 65 reactions and 1 gene.
The model file names no subsystems; reactions are grouped by the subsystem or pathway that their identifiers have in BiGG, VMH, KEGG or MetaCyc, so a group may be only a fragment of its pathway.

1. LalaDgluMdap (tripeptide) transport via diffusion (extracellular to periplasm)
   L-alanine-D-glutamate-meso-2,6-diaminoheptanedioate [extracellular space] ⇌ L-alanine-D-glutamate-meso-2,6-diaminoheptanedioate [periplasm]

2. 4-hydroxy-benzyl alcohol transport via diffusion (extracellular to periplasm)
   4-Hydroxy-benzyl alcohol [extracellular space] ⇌ 4-Hydroxy-benzyl alcohol [periplasm]
   Genes: WP_072914893.1

3. LalaDgluMdapDala (pentapeptide) transport via diffusion (extracellular to periplasm)
   L-alanine-D-glutamate-meso-2,6-diaminoheptanedioate-D-alanine [extracellular space] ⇌ L-alanine-D-glutamate-meso-2,6-diaminoheptanedioate-D-alanine [periplasm]

4. O-Acetyl-L-serine transport via diffusion (extracellular to periplasm)
   O-Acetyl-L-serine [extracellular space] ⇌ O-Acetyl-L-serine [periplasm]

5. Acetate transport via diffusion (extracellular to periplasm)
   Acetate [extracellular space] ⇌ Acetate [periplasm]
   Genes: WP_072914893.1

6. Adenine transport via diffusion (extracellular to periplasm)
   Adenine [extracellular space] ⇌ Adenine [periplasm]

7. GlcNAc-anhMurNAc transport via diffusion (extracellular to periplasm)
   N-Acetyl-D-glucosamine(anhydrous)N-Acetylmuramic acid [extracellular space] ⇌ N-Acetyl-D-glucosamine(anhydrous)N-Acetylmuramic acid [periplasm]

8. Arsenite transport via diffusion (extracellular to periplasm)
   Arsenite [extracellular space] ⇌ Arsenite [periplasm]

9. Butyrate transport via diffusion (extracellular to periplasm)
   Butyrate (n-C4:0) [extracellular space] ⇌ Butyrate (n-C4:0) [periplasm]
   Genes: WP_072914893.1

10. Calcium (Ca+2) transport via diffusion (extracellular to periplasm), EC 3.6.3.8
   Calcium [extracellular space] ⇌ Calcium [periplasm]
   Genes: WP_072914893.1

11. Cadmium (Cd+2) transport via diffusion (extracellular to periplasm)
   Cadmium [extracellular space] ⇌ Cadmium [periplasm]
   Genes: WP_072914893.1

12. Chloride (Cl-1) transport via diffusion (extracellular to periplasm)
   Chloride [extracellular space] ⇌ Chloride [periplasm]
   Genes: WP_072914893.1

13. CO2 transport via diffusion (extracellular to periplasm)
   CO2 [extracellular space] ⇌ CO2 [periplasm]
   Genes: WP_072914893.1

14. Cobalt (Co+2) transport via diffusion (extracellular to periplasm)
   Co2+ [extracellular space] ⇌ Co2+ [periplasm]
   Genes: WP_072914893.1

15. Copper (Cu+2) transport via diffusion (extracellular to periplasm)
   Cu2+ [extracellular space] ⇌ Cu2+ [periplasm]
   Genes: WP_072914893.1

16. Copper (Cu+1) transport via diffusion (extracellular to periplasm)
   Cu+ [extracellular space] ⇌ Cu+ [periplasm]
   Genes: WP_072914893.1

17. D-Alanine transport via diffusion (extracellular to periplasm)
   D-Alanine [extracellular space] ⇌ D-Alanine [periplasm]

18. Decanoate transport via diffusion (extracellular to periplasm)
   Decanoate (n-C10:0) [extracellular space] ⇌ Decanoate (n-C10:0) [periplasm]

19. D-lactate transport via diffusion (extracellular to periplasm)
   D-Lactate [extracellular space] ⇌ D-Lactate [periplasm]

20. Ethanol transport via diffusion (extracellular to periplasm)
   Ethanol [extracellular space] ⇌ Ethanol [periplasm]
   Genes: WP_072914893.1

21. Iron (II) transport via diffusion (extracellular to periplasm)
   Fe2+ [extracellular space] ⇌ Fe2+ [periplasm]
   Genes: WP_072914893.1

22. Iron (III) transport via diffusion (extracellular to periplasm)
   Fe3+ [extracellular space] ⇌ Fe3+ [periplasm]
   Genes: WP_072914893.1

23. Formate transport via diffusion (extracellular to periplasm)
   Formate [extracellular space] ⇌ Formate [periplasm]
   Genes: WP_072914893.1

24. D-fructose transport via diffusion (extracellular to periplasm)
   D-Fructose [extracellular space] ⇌ D-Fructose [periplasm]

25. Glycero-3-phosphoethanolamine transport via diffusion (extracellular to periplasm)
   Sn-Glycero-3-phosphoethanolamine [extracellular space] ⇌ Sn-Glycero-3-phosphoethanolamine [periplasm]

26. Glycerophoglycerol transport via diffusion (extracellular to periplasm)
   Glycerophosphoglycerol [extracellular space] ⇌ Glycerophosphoglycerol [periplasm]

27. Glucose transport via diffusion (extracellular to periplasm)
   D-Glucose [extracellular space] ⇌ D-Glucose [periplasm]

28. Glycerol transport via diffusion (extracellular to periplasm)
   Glycerol [extracellular space] ⇌ Glycerol [periplasm]
   Genes: WP_072914893.1

29. H2O transport via diffusion (extracellular to periplasm)
   H2O [extracellular space] ⇌ H2O [periplasm]
   Genes: WP_072914893.1 (can also be spontaneous)

30. H2s transport via diffusion (extracellular to periplasm)
   Hydrogen sulfide [extracellular space] ⇌ Hydrogen sulfide [periplasm]

31. Hydrogen transport via diffusion (extracellular to periplasm)
   H2 [extracellular space] ⇌ H2 [periplasm]
   Genes: WP_072914893.1

32. Proton transport via diffusion (extracellular to periplasm)
   H+ [extracellular space] ⇌ H+ [periplasm]
   Genes: WP_072914893.1

33. Hypoxanthine transport via diffusion (extracellular to periplasm)
   Hypoxanthine [extracellular space] ⇌ Hypoxanthine [periplasm]
   Genes: WP_072914893.1

34. L-isoleucine transport via diffusion (extracellular to periplasm)
   L-Isoleucine [extracellular space] ⇌ L-Isoleucine [periplasm]
   Genes: WP_072914893.1

35. Isethionate transport via diffusion (extracellular to periplasm)
   Isethionic acid [extracellular space] ⇌ Isethionic acid [periplasm]
   Genes: WP_072914893.1

36. Potassium transport via diffusion (extracellular to periplasm)
   Potassium [extracellular space] ⇌ Potassium [periplasm]
   Genes: WP_072914893.1

37. L-alanyl-L-glutamate transport via diffusion (extracellular to periplasm)
   L-alanine-L-glutamate [extracellular space] ⇌ L-alanine-L-glutamate [periplasm]

38. L-leucine transport via diffusion (extracellular to periplasm)
   L-Leucine [extracellular space] ⇌ L-Leucine [periplasm]
   Genes: WP_072914893.1

39. L-lactate transport via diffusion (extracellular to periplasm)
   L-Lactate [extracellular space] ⇌ L-Lactate [periplasm]

40. Malate transport via diffusion (extracellular to periplasm)
   L-Malate [extracellular space] ⇌ L-Malate [periplasm]

41. Methanol transport via diffusion (extracellular to periplasm)
   Methanol [extracellular space] ⇌ Methanol [periplasm]
   Genes: WP_072914893.1

42. Magnesium (Mg+2) transport via diffusion (extracellular to periplasm)
   Magnesium [extracellular space] ⇌ Magnesium [periplasm]
   Genes: WP_072914893.1

43. Manganese (Mn+2) transport via diffusion (extracellular to periplasm)
   Mn2+ [extracellular space] ⇌ Mn2+ [periplasm]
   Genes: WP_072914893.1

44. Nitrious oxide transport via diffusion (extracellular to periplasm)
   Nitrous oxide [extracellular space] ⇌ Nitrous oxide [periplasm]

45. Sodium transport via diffusion (extracellular to periplasm)
   Sodium [extracellular space] ⇌ Sodium [periplasm]
   Genes: WP_072914893.1

46. Ammonia transport via diffusion (extracellular to periplasm)
   Ammonium [extracellular space] ⇌ Ammonium [periplasm]
   Genes: WP_072914893.1 (can also be spontaneous)

47. Nickel transport via diffusion (extracellular to periplasm)
   Nickel [extracellular space] ⇌ Nickel [periplasm]
   Genes: WP_072914893.1

48. Nitrite transport via diffusion (extracellular to periplasm)
   Nitrite [extracellular space] ⇌ Nitrite [periplasm]
   Genes: WP_072914893.1

49. Nitrate transport via diffusion (extracellular to periplasm)
   Nitrate [extracellular space] ⇌ Nitrate [periplasm]
   Genes: WP_072914893.1

50. Octanoate transport via diffusion (extracellular to periplasm)
   Octanoate (n-C8:0) [extracellular space] ⇌ Octanoate (n-C8:0) [periplasm]

51. Phosphate transport via diffusion (extracellular to periplasm)
   Phosphate [extracellular space] ⇌ Phosphate [periplasm]
   Genes: WP_072914893.1

52. Propionate transport via diffusion
   Propionate (n-C3:0) [extracellular space] ⇌ Propionate (n-C3:0) [periplasm]
   Genes: WP_072914893.1

53. Putrescine transport via diffusion (extracellular to periplasm)
   Putrescine [extracellular space] ⇌ Putrescine [periplasm]

54. Pyruvate transport via diffusion (extracellular to periplasm)
   Pyruvate [extracellular space] ⇌ Pyruvate [periplasm]
   Genes: WP_072914893.1

55. Ribose transport via diffusion (extracellular to periplasm)
   D-Ribose [extracellular space] ⇌ D-Ribose [periplasm]

56. L-serine transport via diffusion (extracellular to periplasm)
   L-Serine [extracellular space] ⇌ L-Serine [periplasm]

57. Shikimate transport via diffusion (extracellular to periplasm)
   Shikimate [extracellular space] ⇌ Shikimate [periplasm]

58. Sulfite transport via diffusion (extracellular to periplasm)
   Sulfite [extracellular space] ⇌ Sulfite [periplasm]
   Genes: WP_072914893.1

59. Sulfate transport via diffusion (extracellular to periplasm)
   Sulfate [extracellular space] ⇌ Sulfate [periplasm]
   Genes: WP_072914893.1

60. Spermidine transport via diffusion (extracellular to periplasm)
   Spermidine [extracellular space] ⇌ Spermidine [periplasm]

61. Thiosulfate transport via diffusion (extracellular to periplasm)
   Thiosulfate [extracellular space] ⇌ Thiosulfate [periplasm]
   Genes: WP_072914893.1

62. Phopho-L-tyrosine transport via diffusion (extracellular to periplasm)
   Phosphotyrosine [extracellular space] ⇌ Phosphotyrosine [periplasm]

63. Uracil transport via diffusion (extracellular to periplasm)
   Uracil [extracellular space] ⇌ Uracil [periplasm]

64. L-valine transport via diffusion (extracellular to periplasm)
   L-Valine [extracellular space] ⇌ L-Valine [periplasm]
   Genes: WP_072914893.1

65. Zinc (Zn+2) transport via diffusion (extracellular to periplasm)
   Zinc [extracellular space] ⇌ Zinc [periplasm]
   Genes: WP_072914893.1

Subsystem: Transport, Outer Membrane Porin